# Fluorobenzoate degradation - Microvirga thermotolerans
KEGG pathway mico00364
Organism: Microvirga thermotolerans (Prokaryotes > Bacteria > Alphaproteobacteria > Microvirga)
Projected from a reference pathway through KEGG orthologs, so not all of it need apply to this organism.
Class: Metabolism > Xenobiotics biodegradation and metabolism

Reactions
5-Fluoromuconolactone => 2-Maleylacetate. 5-Fluoromuconolactone + H2O <=> 2-Maleylacetate + Hydrofluoric acid (R08120, EC 3.1.1.45). Catalysed by carboxymethylenebutenolidase: GDR74_03035, GDR74_10580.
3-Fluoro-cis,cis-muconate <=> 4-Fluoromuconolactone (R08116, EC 5.5.1.1). Catalysed by muconate cycloisomerase: GDR74_03145.
4-Fluoromuconolactone => 2-Maleylacetate. 4-Fluoromuconolactone + H2O <=> 2-Maleylacetate + Hydrofluoric acid (R08121, EC 3.1.1.45). Catalysed by carboxymethylenebutenolidase: GDR74_03035, GDR74_10580.
